# Photosynthesis > photophosphorylation > photosystem I > LHC-I complex > component LHCa2

Organism: Ceratophyllum demersum
Source: MapMan bin assignment (PLAZA 5.0)

Genes assigned to this bin (2):
- CDE02G3424
- CDE06G0861

Identifier: 1.1.4.1.2
Parent bin: Photosynthesis > photophosphorylation > photosystem I > LHC-I complex
